# Peptidoglycan biosynthesis - Streptococcus salivarius CCHSS3
KEGG pathway ssr00550
Organism: Streptococcus salivarius CCHSS3 (Prokaryotes > Bacteria > Bacilli > Streptococcus)
The steps and any description are KEGG's general ones. This genome's genes are matched to them by orthology.
Class: Metabolism > Glycan biosynthesis and metabolism

Peptidoglycan is a macromolecule made of long aminosugar strands cross-linked by short peptides. It forms the cell wall in bacteria surrounding the cytoplasmic membrane. The glycan strands are typically comprised of repeating N-acetylglucosamine (GlcNAc) and N-acetylmuramic acid (MurNAc) disaccharides. Each MurNAc is linked to a peptide of three to five amino acid residues. Disaccharide subunits are first assembled on the cytoplasmic side of the bacterial membrane on a polyisoprenoid anchor (lipid I and II). Polymerization of disaccharide subunits by transglycosylases and cross-linking of glycan strands by transpeptidases occur on the other side of the membrane. Bacterial cell wall biosynthesis inhibitors form a major class of antibiotics.

Reactions:
- UDP-N-acetyl-alpha-D-glucosamine => UDP-N-acetyl-3-(1-carboxyvinyl)-D-glucosamine. Phosphoenolpyruvate + UDP-N-acetyl-alpha-D-glucosamine <=> UDP-N-acetyl-3-(1-carboxyvinyl)-D-glucosamine + Orthophosphate (R00660, EC 2.5.1.7). Catalysed by UDP-N-acetylglucosamine 1-carboxyvinyltransferase: murA1 (SALIVB_1154), murA2 (SALIVB_1659).
- UDP-N-acetyl-3-(1-carboxyvinyl)-D-glucosamine => UDP-N-acetylmuramate. UDP-N-acetylmuramate + NAD+ <=> UDP-N-acetyl-3-(1-carboxyvinyl)-D-glucosamine + NADH + H+ (R03191, EC 1.3.1.98). Catalysed by UDP-N-acetylmuramate dehydrogenase: murB (SALIVB_1629).
- UDP-N-acetylmuramate => UDP-N-acetylmuramoyl-L-alanine. ATP + UDP-N-acetylmuramate + L-Alanine <=> ADP + Orthophosphate + UDP-N-acetylmuramoyl-L-alanine (R03193, EC 6.3.2.8). Catalysed by UDP-N-acetylmuramate--alanine ligase: murC (SALIVB_0261).
- UDP-N-acetylmuramoyl-L-alanine => UDP-N-acetylmuramoyl-L-alanyl-D-glutamate. ATP + UDP-N-acetylmuramoyl-L-alanine + D-Glutamate <=> ADP + Orthophosphate + UDP-N-acetylmuramoyl-L-alanyl-D-glutamate (R02783, EC 6.3.2.9). Catalysed by UDP-N-acetylmuramoylalanine--D-glutamate ligase: murD (SALIVB_1302).
- UDP-N-acetylmuramoyl-L-alanyl-D-glutamate => UDP-N-acetylmuramoyl-L-alanyl-gamma-D-glutamyl-L-lysine. ATP + UDP-N-acetylmuramoyl-L-alanyl-D-glutamate + L-Lysine <=> ADP + Orthophosphate + UDP-N-acetylmuramoyl-L-alanyl-gamma-D-glutamyl-L-lysine (R02786, EC 6.3.2.7). Catalysed by UDP-N-acetylmuramoyl-L-alanyl-D-glutamate-L-lysine ligase: murE (SALIVB_0346).
- UDP-N-acetylmuramoyl-L-alanyl-gamma-D-glutamyl-L-lysine + D-Alanyl-D-alanine => UDPMurNAc(oyl-L-Ala-D-gamma-Glu-L-Lys-D-Ala-D-Ala). ATP + UDP-N-acetylmuramoyl-L-alanyl-gamma-D-glutamyl-L-lysine + D-Alanyl-D-alanine <=> ADP + Orthophosphate + UDPMurNAc(oyl-L-Ala-D-gamma-Glu-L-Lys-D-Ala-D-Ala) (R04573, EC 6.3.2.10). Catalysed by UDP-N-acetylmuramoyl-tripeptide--D-alanyl-D-alanine ligase: murF (SALIVB_1675).
- UDPMurNAc(oyl-L-Ala-D-gamma-Glu-L-Lys-D-Ala-D-Ala) + di-trans,poly-cis-Undecaprenyl phosphate => MurAc(oyl-L-Ala-D-gamma-Glu-L-Lys-D-Ala-D-Ala)-diphospho-undecaprenol. UDPMurNAc(oyl-L-Ala-D-gamma-Glu-L-Lys-D-Ala-D-Ala) + di-trans,poly-cis-Undecaprenyl phosphate <=> UMP + MurAc(oyl-L-Ala-D-gamma-Glu-L-Lys-D-Ala-D-Ala)-diphospho-undecaprenol (R05629, EC 2.7.8.13). Catalysed by phospho-N-acetylmuramoyl-pentapeptide-transferase: mraY (SALIVB_1809).
- MurAc(oyl-L-Ala-D-gamma-Glu-L-Lys-D-Ala-D-Ala)-diphospho-undecaprenol => Undecaprenyl-diphospho-N-acetylmuramoyl-(N-acetylglucosamine)-L-alanyl-gamma-D-glutamyl-L-lysyl-D-alanyl-D-alanine. MurAc(oyl-L-Ala-D-gamma-Glu-L-Lys-D-Ala-D-Ala)-diphospho-undecaprenol + UDP-N-acetyl-alpha-D-glucosamine <=> Undecaprenyl-diphospho-N-acetylmuramoyl-(N-acetylglucosamine)-L-alanyl-gamma-D-glutamyl-L-lysyl-D-alanyl-D-alanine + UDP (R05662, EC 2.4.1.227). Catalysed by UDP-N-acetylglucosamine--N-acetylmuramyl-(pentapeptide) pyrophosphoryl-undecaprenol N-acetylglucosamine transferase: murG (SALIVB_1301).
- Undecaprenyl-diphospho-N-acetylmuramoyl-(N-acetylglucosamine)-L-alanyl-gamma-D-glutamyl-L-lysyl-D-alanyl-D-alanine => Undecaprenyl-diphospho-N-acetylmuramoyl-(N-acetylglucosamine)-L-alanyl-D-isoglutaminyl-L-lysyl-D-alanyl-D-alanine. ATP + Undecaprenyl-diphospho-N-acetylmuramoyl-(N-acetylglucosamine)-L-alanyl-gamma-D-glutamyl-L-lysyl-D-alanyl-D-alanine + Ammonia <=> ADP + Orthophosphate + Undecaprenyl-diphospho-N-acetylmuramoyl-(N-acetylglucosamine)-L-alanyl-D-isoglutaminyl-L-lysyl-D-alanyl-D-alanine (R05030, EC 6.3.5.13). Catalysed by lipid II isoglutaminyl synthase (glutamine-hydrolysing): SALIVB_1273; lipid II isoglutaminyl synthase (glutamine-hydrolysing): SALIVB_1271.
- Undecaprenyl-diphospho-N-acetylmuramoyl-(N-acetylglucosamine)-L-alanyl-gamma-D-glutamyl-L-lysyl-D-alanyl-D-alanine => Undecaprenyl-diphospho-N-acetylmuramoyl-(N-acetylglucosamine)-L-alanyl-gamma-D-glutamyl-L-lysyl-(L-alanyl)-D-alanyl-D-alanine. L-Alanyl-tRNA + Undecaprenyl-diphospho-N-acetylmuramoyl-(N-acetylglucosamine)-L-alanyl-gamma-D-glutamyl-L-lysyl-D-alanyl-D-alanine <=> tRNA(Ala) + Undecaprenyl-diphospho-N-acetylmuramoyl-(N-acetylglucosamine)-L-alanyl-gamma-D-glutamyl-L-lysyl-(L-alanyl)-D-alanyl-D-alanine (R08779, EC 2.3.2.10). Catalysed by serine/alanine adding enzyme: femX (SALIVB_1141).
- Undecaprenyl-diphospho-N-acetylmuramoyl-(N-acetylglucosamine)-L-alanyl-gamma-D-glutamyl-L-lysyl-(L-alanyl)-D-alanyl-D-alanine => Undecaprenyl-diphospho-N-acetylmuramoyl-(N-acetylglucosamine)-L-alanyl-gamma-D-glutamyl-L-lysyl-(L-alanyl-L-alanyl)-D-alanyl-D-alanine. L-Alanyl-tRNA + Undecaprenyl-diphospho-N-acetylmuramoyl-(N-acetylglucosamine)-L-alanyl-gamma-D-glutamyl-L-lysyl-(L-alanyl)-D-alanyl-D-alanine <=> tRNA(Ala) + Undecaprenyl-diphospho-N-acetylmuramoyl-(N-acetylglucosamine)-L-alanyl-gamma-D-glutamyl-L-lysyl-(L-alanyl-L-alanyl)-D-alanyl-D-alanine (R08780, EC 2.3.2.-). Catalysed by alanine adding enzyme: femB (SALIVB_1613).
- UDP-N-acetylmuramoyl-L-alanyl-gamma-D-glutamyl-meso-2,6-diaminopimelate + D-Alanyl-D-alanine => UDP-N-acetylmuramoyl-L-alanyl-D-glutamyl-6-carboxy-L-lysyl-D-alanyl-D-alanine. ATP + UDP-N-acetylmuramoyl-L-alanyl-gamma-D-glutamyl-meso-2,6-diaminopimelate + D-Alanyl-D-alanine <=> ADP + Orthophosphate + UDP-N-acetylmuramoyl-L-alanyl-D-glutamyl-6-carboxy-L-lysyl-D-alanyl-D-alanine (R04617, EC 6.3.2.10). Catalysed by UDP-N-acetylmuramoyl-tripeptide--D-alanyl-D-alanine ligase: murF.
- UDP-N-acetylmuramoyl-L-alanyl-D-glutamyl-6-carboxy-L-lysyl-D-alanyl-D-alanine + di-trans,poly-cis-Undecaprenyl phosphate => Undecaprenyl-diphospho-N-acetylmuramoyl-L-alanyl-D-glutamyl-meso-2,6-diaminopimeloyl-D-alanyl-D-alanine. UDP-N-acetylmuramoyl-L-alanyl-D-glutamyl-6-carboxy-L-lysyl-D-alanyl-D-alanine + di-trans,poly-cis-Undecaprenyl phosphate <=> UMP + Undecaprenyl-diphospho-N-acetylmuramoyl-L-alanyl-D-glutamyl-meso-2,6-diaminopimeloyl-D-alanyl-D-alanine (R05630, EC 2.7.8.13). Catalysed by phospho-N-acetylmuramoyl-pentapeptide-transferase: mraY.
- Undecaprenyl-diphospho-N-acetylmuramoyl-L-alanyl-D-glutamyl-meso-2,6-diaminopimeloyl-D-alanyl-D-alanine => Undecaprenyl-diphospho-N-acetylmuramoyl-(N-acetylglucosamine)-L-alanyl-D-glutamyl-meso-2,6-diaminopimeloyl-D-alanyl-D-alanine. Undecaprenyl-diphospho-N-acetylmuramoyl-L-alanyl-D-glutamyl-meso-2,6-diaminopimeloyl-D-alanyl-D-alanine + UDP-N-acetyl-alpha-D-glucosamine <=> Undecaprenyl-diphospho-N-acetylmuramoyl-(N-acetylglucosamine)-L-alanyl-D-glutamyl-meso-2,6-diaminopimeloyl-D-alanyl-D-alanine + UDP (R05032, EC 2.4.1.227). Catalysed by UDP-N-acetylglucosamine--N-acetylmuramyl-(pentapeptide) pyrophosphoryl-undecaprenol N-acetylglucosamine transferase: murG.
- UDP-N-acetyl-3-(1-carboxyvinyl)-D-glucosamine => UDP-N-acetylmuramate. UDP-N-acetylmuramate + NADP+ <=> UDP-N-acetyl-3-(1-carboxyvinyl)-D-glucosamine + NADPH + H+ (R03192, EC 1.3.1.98). Catalysed by UDP-N-acetylmuramate dehydrogenase: murB.
- D-Alanine <=> D-Alanyl-D-alanine. ATP + 2 D-Alanine <=> ADP + Orthophosphate + D-Alanyl-D-alanine (R01150, EC 6.3.2.4). Catalysed by D-alanine-D-alanine ligase: ddl (SALIVB_1682).
- di-trans,poly-cis-Undecaprenol => di-trans,poly-cis-Undecaprenyl phosphate. ATP + di-trans,poly-cis-Undecaprenol <=> ADP + di-trans,poly-cis-Undecaprenyl phosphate (R05626, EC 2.7.1.66). Catalysed by undecaprenol kinase: SALIVB_1454.
- trans,trans-Farnesyl diphosphate => di-trans,poly-cis-Undecaprenyl diphosphate. trans,trans-Farnesyl diphosphate + 8 Isopentenyl diphosphate <=> di-trans,poly-cis-Undecaprenyl diphosphate + 8 Diphosphate (R06447, EC 2.5.1.31). Catalysed by undecaprenyl diphosphate synthase: uppS (SALIVB_0215).
- di-trans,poly-cis-Undecaprenyl diphosphate => di-trans,poly-cis-Undecaprenyl phosphate. di-trans,poly-cis-Undecaprenyl diphosphate + H2O <=> di-trans,poly-cis-Undecaprenyl phosphate + Orthophosphate (R05627, EC 3.6.1.27). Catalysed by undecaprenyl-diphosphatase: uppP (SALIVB_0192); undecaprenyl-diphosphatase: SALIVB_0287.

Other genes on the map:
- pbp1A (SALIVB_0253): penicillin-binding protein 1A [K05366; EC 2.4.99.28, 3.4.16.4]
- pbp2A (SALIVB_0230): penicillin-binding protein 2A [K12555; EC 2.4.99.28, 3.4.16.4]
- dacA1 (SALIVB_0110): D-alanyl-D-alanine carboxypeptidase,penicillin-binding protein [K07258; EC 3.4.16.4]
- dacA (SALIVB_0111): putative D-alanyl-D-alanine carboxypeptidase; penicillin-binding protein [K07258; EC 3.4.16.4]
- vanYB (SALIVB_0145): D-alanyl-D-alanine carboxypeptidase (DD-peptidase) (DD-carboxypeptidase) [K07260; EC 3.4.17.14]
- SALIVB_0483: hypothetical protein [K07260; EC 3.4.17.14]
- SALIVB_0477: hypothetical protein [K07260; EC 3.4.17.14]
- pbp1B (SALIVB_2006): penicillin-binding protein 1B [K03693]
- pbp2B (SALIVB_1458): penicillin-binding protein 2B [K00687]
- pbp2X (SALIVB_1810): penicillin-binding protein 2X [K12556]
